# Vancomycin resistance - Oscillibacter valericigenes
KEGG pathway ova01502
Organism: Oscillibacter valericigenes (Prokaryotes > Bacteria > Clostridia > Oscillibacter)
Genes are placed on KEGG's reference pathway by orthology. The organism may not use every step.
Class: Human Diseases > Drug resistance: antimicrobial

## Interactions and regulation (reference wiring, genes placed by orthology)
* Key: -> activation, -| inhibition, => induced expression, =| repressed expression, --- binding, -+- dissociation, ..> indirect effect, -/- lost interaction, ... state change.
* Vancomycin is linked to OBV_09530 [vanSC] (relation type not given)
* OBV_09530 [vanSC] -> OBV_09540 [vanRC] (phosphorylation)
* OBV_09540 [vanRC] => OBV_09500 [vanXY]; OBV_09510 [vanC]; alr

## Genes
* OBV_09530: two-component histidine kinase [K18350; EC 2.7.13.3]
* OBV_09540: OmpR family two-component response regulator [K18349]
* OBV_12610: putative D-alanine--D-alanine ligase [K01921; EC 6.3.2.4]
* ddl (OBV_22500): D-alanine--D-alanine ligase [K01921; EC 6.3.2.4]
* alr (OBV_19140): alanine racemase [K01775; EC 5.1.1.1]
* murF (OBV_22490): UDP-N-acetylmuramoyl-tripeptide--D-alanyl-D-alanine ligase [K01929; EC 6.3.2.10]
* mraY (OBV_14100): phospho-N-acetylmuramoyl-pentapeptide-transferase [K01000; EC 2.7.8.13]
* murG (OBV_14120): UDP-N-acetylglucosamine--N-acetylmuramyl-(pentapeptide) pyrophosphoryl-undecaprenol N-acetylglucosamine transferase [K02563; EC 2.4.1.227]
* OBV_09500: D-alanyl-D-alanine carboxypeptidase [K18866; EC 3.4.13.22, 3.4.17.14]
* OBV_09510: putative D-alanine--D-lactate ligase [K18856; EC 6.3.2.35]
* alr (OBV_09480): alanine racemase [K18348; EC 5.1.1.18, 5.1.1.1]
* OBV_09520: hypothetical protein [K18346]

## Modules complete in this genome
* Vancomycin resistance, D-Ala-D-Ser type (M00652)
